Os05g0159200
Organism: Oryza sativa Japonica Group

Receptors in cell-cell communication lists:
1. Os03g0192600: listed by PlantPhoneDB; from orthologs